Galactose metabolism in Aureimonas phyllosphaerae

Class: Carbohydrate metabolism. Proteins placed by automatic annotation (unreviewed entries).

Member: UDP-glucose 4-epimerase (EC 5.1.3.2). Genes: GGR05_002221 (A0A7W6BYM6)
  UDP-alpha-D-glucose = UDP-alpha-D-galactose [RHEA:22168]
